FAD biosynthesis in Humibacillus xanthopallidus

Class: Cofactor biosynthesis. Proteins placed by automatic annotation (unreviewed entries).

Sub-pathway: FAD from FMN
Step 1 of 1: FAD synthase (EC 2.7.7.2); riboflavin kinase (EC 2.7.1.26). Genes: FBY41_2722 (A0A543HWG8)
  FMN + ATP + H(+) = FAD + diphosphate [RHEA:17237]
  riboflavin + ATP = FMN + ADP + H(+) [RHEA:14357]
